Metabolic network seed_Seed83332_1 of Mycobacterium tuberculosis (strain ATCC 25618 / H37Rv): one group of reactions.

- Dihydrolipoamide:NAD+ oxidoreductase (rxn01241): (R)-lipoamide + NADH + H(+) <=> (R)-dihydrolipoamide + NAD(+) [cytoplasm]. Genes: peg.462
- sulphite reductase (rxn05902): hydrogen sulfide + 3 an oxidized ferredoxin [iron-sulfur] cluster + 3 H2O <=> 3 a reduced ferredoxin [iron-sulfur] cluster + sulfite [cytoplasm]. Genes: peg.2393
- dihydrolipoylprotein:NAD+ oxidoreductase (rxn06493): NADH + Lipoylprotein <=> NAD(+) + Dihydrolipolprotein [cytoplasm]. Genes: peg.1828 or peg.462 or (peg.1828 and peg.1834)
- adenosine 3',5'-bisphosphate,sulfite:oxidized-thioredoxin oxidoreductase (3'-phosphoadenosine-5'-phosphosulfate -forming) (rxn05239): 3'-phosphoadenylyl sulfate + Thioredoxin => adenosine 3',5'-bisphosphate + sulfite + trdox [cytoplasm]. Genes: peg.2394
- NADPH:oxidized-thioredoxin oxidoreductase (rxn05289): NADP(+) + Thioredoxin <=> NADPH + trdox [cytoplasm]. Genes: peg.3916
- AMP,sulfite:thioredoxin-disulfide oxidoreductase(adenosine-5'-phosphosulfate-forming) (rxn05256): adenosine 5'-phosphosulfate + Thioredoxin => AMP + sulfite + trdox [cytoplasm]. Genes: peg.2394
- L-methionine:oxidized-thioredoxin S-oxidoreductase (rxn06077): L-methionine S-oxide + Thioredoxin <=> trdox + L-methionine + H2O [cytoplasm]. Genes: peg.137

Group: Oxidoreductases: acting on a sulfur group of donors (EC 1.8)
